Organism: Podilymbus podiceps. Proteins placed by automatic annotation (unreviewed entries).

Member: aminocarboxymuconate-semialdehyde decarboxylase (EC 4.1.1.45). Genes: Acmsd (PODPOD_R06832, A0A7L0SP38)
  (2Z,4Z)-2-amino-3-carboxymuconate 6-semialdehyde + H(+) = 2-aminomuconate 6-semialdehyde + CO2 [RHEA:16557]

Pathway: quinolate metabolism (secondary metabolite metabolism) in Podilymbus podiceps.
